Pathway: Caffeine metabolism - Cephus cinctus (wheat stem sawfly)
KEGG pathway ccin00232
Organism: Cephus cinctus (wheat stem sawfly) (Eukaryotes > Animals > Insects > Hymenoptera)
Derived from the reference map by orthology, which does not show that the pathway is active here.
Class: Metabolism > Biosynthesis of other secondary metabolites

## Reactions
* 1-Methylxanthine => 1-Methyluric acid. 1-Methylxanthine + H2O + Oxygen <=> 1-Methyluric acid + Hydrogen peroxide (R07942, EC 1.17.3.2). Catalysed by xanthine dehydrogenase/oxidase: 107269143, ry (107270342).
* 1,3,7-Trimethyluric acid => 3,6,8-Trimethylallantoin. 1,3,7-Trimethyluric acid + Oxygen + 2 H2O <=> 3,6,8-Trimethylallantoin + CO2 + Hydrogen peroxide (R07981, EC 1.7.3.3). Catalysed by urate oxidase: 107266172.
* 1,7-Dimethylxanthine => 1,7-Dimethyluric acid. 1,7-Dimethylxanthine + Oxygen + H2O <=> 1,7-Dimethyluric acid + Hydrogen peroxide (R07977, EC 1.17.3.2). Catalysed by xanthine dehydrogenase/oxidase: 107269143, ry.
* Theobromine => 3,7-Dimethyluric acid. Theobromine + H2O + Oxygen <=> 3,7-Dimethyluric acid + Hydrogen peroxide (R07978, EC 1.17.3.2). Catalysed by xanthine dehydrogenase/oxidase: 107269143, ry.
* 7-Methylxanthine => 7-Methyluric acid. 7-Methylxanthine + Oxygen + H2O <=> 7-Methyluric acid + Hydrogen peroxide (R07979, EC 1.17.3.2). Catalysed by xanthine dehydrogenase/oxidase: 107269143, ry.
